Organism: Homo sapiens
Evidence: text mining, prediction, high-throughput screens or automatic expansion of pathway diagrams; not curated as such by hand

Text-mined or predicted regulation:
1. Transcription factors without a cited paper, each regulates transcription of [this gene product]: CTCF, EGR1, ESR1, FOS, HNF4A, PRDM14, SOX2, ZNF263 [PAZAR, DoRothEA confidence D]; EPAS1, FOXK2, HSF1, IKZF1, NR1H3 [ReMap, DoRothEA confidence D]

Intercellular roles and location: ecm, secreted

Target: DEFB115
Identifier: Q30KQ5
Protein name: Beta-defensin 115